dTMP de novo biosynthesis (mitochondrial) in Pylaiella littoralis
Subsystem of phaeogem Pylaiella littoralis, a genome-scale metabolic model of Pylaiella littoralis. It holds 3 reactions and 9 genes.

1. 5,6,7,8-Tetrahydrofolate:NADP+ oxidoreductase (DIHYDROFOLATEREDUCT-RXN)
   a 7,8-dihydrofolate + NADPH + H+ -> a tetrahydrofolate + NADP+  (cytosol)
   Genes: (P_littoralis_Contig142_80_1) or (P_littoralis_Contig4_220_5) or (P_littoralis_Contig538_10_1) or (P_littoralis_Contig538_10_1 and P_littoralis_Contig538_14_3)

2. 5,10-Methylenetetrahydrofolate:glycine hydroxymethyltransferase (GLYOHMETRANS-RXN)
   L-serine + a tetrahydrofolate <-> glycine + a 5,10-methylenetetrahydrofolate + H2O  (cytosol)
   Genes: (P_littoralis_Contig352_1_1) or (P_littoralis_Contig62_88_1) or (P_littoralis_Contig688_19_2) or (P_littoralis_Contig352_1_1 and P_littoralis_Contig688_19_2)

3. 5,10-Methylenetetrahydrofolate:dUMP C-methyltransferase (THYMIDYLATESYN-RXN)
   a 5,10-methylenetetrahydrofolate + dUMP -> dTMP + a 7,8-dihydrofolate  (cytosol)
   Genes: (P_littoralis_Contig4_220_5) or (P_littoralis_Contig1027_3_2) or (P_littoralis_Contig142_80_1) or (P_littoralis_Contig771_18_2)

Genes: P_littoralis_Contig142_80_1, P_littoralis_Contig4_220_5, P_littoralis_Contig538_10_1, P_littoralis_Contig538_14_3, P_littoralis_Contig352_1_1, P_littoralis_Contig62_88_1, P_littoralis_Contig688_19_2, P_littoralis_Contig1027_3_2, P_littoralis_Contig771_18_2